Pathway: One carbon pool by folate - Methanobacterium congolense
KEGG pathway mcub00670
Organism: Methanobacterium congolense (Prokaryotes > Archaea > Methanobacteriota > Methanobacterium)
Genes are placed on KEGG's reference pathway by orthology. The organism may not use every step.
Class: Metabolism > Metabolism of cofactors and vitamins

Reactions:
* Tetrahydrofolate <=> 5,10-Methylenetetrahydrofolate. 5,10-Methylenetetrahydrofolate + Glycine + H2O <=> Tetrahydrofolate + L-Serine (R00945, EC 2.1.2.1). Catalysed by glycine hydroxymethyltransferase: glyA (MCBB_2244).
* L-Methionine => S-Adenosyl-L-methionine. Orthophosphate + Diphosphate + S-Adenosyl-L-methionine <=> ATP + L-Methionine + H2O (R00177, EC 2.5.1.6). Catalysed by S-adenosylmethionine synthetase: mat (MCBB_2252).
* 5,10-Methylenetetrahydrofolate <=> Dihydrofolate. dUMP + 5,10-Methylenetetrahydrofolate <=> Dihydrofolate + dTMP (R02101, EC 2.1.1.45). Catalysed by thymidylate synthase: thyA_1 (MCBB_0461), thyA_3 (MCBB_1206).
* Folinic acid => 5,10-Methenyltetrahydrofolate. ATP + Folinic acid + H+ <=> ADP + Orthophosphate + 5,10-Methenyltetrahydrofolate (R02301, EC 6.3.3.2). Catalysed by 5-formyltetrahydrofolate cyclo-ligase: MTHFSD (MCBB_0923).

Other genes on the map:
* GR (MCBB_0595): Glutathione reductase, chloroplastic/mitochondrial [K00382; EC 1.8.1.4]
